# Regulation of actin cytoskeleton - Chelonoidis abingdonii (Abingdon island giant tortoise)
KEGG pathway cabi04810
Organism: Chelonoidis abingdonii (Abingdon island giant tortoise) (Eukaryotes > Animals > Reptiles > Testudines)
Derived from the reference map by orthology, which does not show that the pathway is active here.
Class: Cellular Processes > Cell motility

## Interactions and regulation (reference wiring, genes placed by orthology)
* Key: -> activation, -| inhibition, => induced expression, =| repressed expression, --- binding, -+- dissociation, ..> indirect effect, -/- lost interaction, ... state change.
* 1-Acyl-sn-glycerol 3-phosphate -> LPAR1 group (LPAR1, LPAR2, LPAR4, LPAR5, 116824200 [LPAR1], 116815760 [LPAR4])
* LPAR1 group -> GNA12/GNA13
* GNA12/GNA13 -> ARHGEF12
* ARHGEF12 -> RHOA/116818892 [RHOA]
* RHOA/116818892 [RHOA] -> ROCK1/ROCK2; DIAPH1/DIAPH2
* RHOA/116818892 [RHOA] -| RAC1/RAC2/RAC3
* RAC1/RAC2/RAC3 -> IQGAP1/IQGAP3/IQGAP2; BAIAP2/116834911 [BAIAP2]; PAK1 group (PAK1, PAK2, PAK3, PAK4, PAK5, PAK6)
* RAC1/RAC2/RAC3 -| the complex of ABI2 + NCKAP1L/NCKAP1 + CYFIP1/CYFIP2
* PAK1 group phosphorylates ARHGEF6/ARHGEF7 and LIMK1/116820930 [LIMK2]
* PAK1 group -| MYLK2 group (MYLK2, MYLK3, MYLK4, MYLK, 116834662 [MYLK]) (phosphorylation)
* ARHGEF6/ARHGEF7 -> GIT1; RAC1/RAC2/RAC3
* ARHGEF6/ARHGEF7 -| ARHGEF12
* GIT1 -| PXN
* MYLK2 group phosphorylates MYL2 group (MYL2, MYL5, MYL7, MYL9, MYL10, 116834154 [MYL5], 116830661 [MYL12], 116830662 [MYL12], 116835956 [MYLPF])
* LIMK1/116820930 [LIMK2] -| CFL2/CFL1 (phosphorylation)
* the complex of ABI2 + NCKAP1L/NCKAP1 + CYFIP1/CYFIP2 -| the complex of WASF1 + BRK1
* the complex of WASF1 + BRK1 -> ACTR2 group (ACTR2, ACTR3, ARPC1B, ARPC1A, ARPC2, ARPC3, ARPC4, ARPC5L, ARPC5, 116838795 [ACTR2])
* BAIAP2/116834911 [BAIAP2] -> WASF2
* WASF2 -> ACTR2 group
* ROCK1/ROCK2 -> MYL2 group
* ROCK1/ROCK2 phosphorylates SLC9A1, PIP5K1B group (PIP5K1B, PIP5K1A, PIP5K1C, PIP4K2B, PIP4K2C, PIP4K2A, PIKFYVE) and LIMK1/116820930 [LIMK2]
* ROCK1/ROCK2 -| PPP1CB group (PPP1CB, PPP1CA, PPP1CC, PPP1R12A, PPP1R12B, PPP1R12C) (phosphorylation)
* PIP5K1B group is linked to VCL and ACTN1/ACTN4 via 1-Phosphatidyl-D-myo-inositol 4,5-bisphosphate/1-Phosphatidyl-1D-myo-inositol 3,4-bisphosphate
* SLC9A1 -> EZR/RDX/MSN
* PPP1CB group -| MYL2 group (dephosphorylation)
* DIAPH1/DIAPH2 -> PFN3 group (PFN3, PFN1, PFN2, PFN4, 116836913 [PFN])
* CXCL12 -> CXCR4
* CXCR4 -> GNA12/GNA13
* F2 -> F2R
* F2R -> GNA12/GNA13
* INS -> INSRR group (INSRR, EGFR, FGFR1, FGFR2, FGFR3, FGFR4, PDGFRA, PDGFRB, 116826290 [FGFR3])
* INSRR group -> SOS1/SOS2
* SOS1/SOS2 -> HRAS group (HRAS, KRAS, NRAS, RRAS2, RRAS, MRAS, 116840087 [KRAS])
* HRAS group -> ARAF group (ARAF, BRAF, RAF1, MOS); PIK3CB group (PIK3CB, PIK3CA, PIK3CD, PIK3R3, PIK3R1, PIK3R2); ARHGEF6
* ARAF group phosphorylates MAP2K1/MAP2K2
* MAP2K1/MAP2K2 phosphorylates MAPK1
* MAPK1 -| ROCK1/ROCK2 (phosphorylation)
* ARHGEF6 -> RAC1/RAC2/RAC3
* EGF group (EGF, FGF1, FGF2, FGF17, FGF4, FGF9, FGF18, FGF22, FGF20, FGF10, FGF8, FGF5, FGF7, FGF6, FGF16, FGF3, FGF19, FGF21, FGF23, PDGFA, PDGFB, PDGFC, PDGFD) -> INSRR group
* FN1 -> ITGA1 group (ITGA1, ITGA2, ITGA2B, ITGA3, ITGA4, ITGA5, ITGA6, ITGA7, ITGA8, ITGA9, ITGA10, ITGA11, ITGAV, ITGAL, ITGAE, ITGB1, ITGB2, ITGB3, ITGB4, ITGB5, ITGB6, ITGB7, ITGB8, 116815115 [ITGAM])
* ITGA1 group -> SRC; the complex of CRKL/CRK + BCAR1 + PTK2
* SRC phosphorylates ARHGAP35
* ARHGAP35 -| RHOA/116818892 [RHOA]
* the complex of CRKL/CRK + BCAR1 + PTK2 -> DOCK1
* DOCK1 -> RAC1/RAC2/RAC3
* Acetylcholine -> BDKRB2 group (BDKRB2, CHRM1, CHRM2, CHRM3, CHRM4, CHRM5)
* BDKRB2 group -> GNG12/116817748 [GNG12]
* GNG12/116817748 [GNG12] -> FGD1/FGD3; PAK1 group
* FGD1/FGD3 -> CDC42
* CDC42 -> PAK1 group; IQGAP1/IQGAP3/IQGAP2; DIAPH3; WASL
* DIAPH3 -> BAIAP2/116834911 [BAIAP2]
* BAIAP2/116834911 [BAIAP2] -> ENAH
* WASL -> ACTR2 group
* KNG1 -> BDKRB2 group
* C5 group (C5, C6, C7, C8A, C8B, C8G, C9) -> AKT3/AKT1/AKT2
* AKT3/AKT1/AKT2 -> RGCC/116839980 [RGCC] (phosphorylation)
* RGCC/116839980 [RGCC] -> RHOA/116818892 [RHOA]
* VAV2 group (VAV2, VAV3, VAV1, TIAM1) is linked to PIK3CB group via Phosphatidylinositol-3,4,5-trisphosphate
* VAV2 group -> RAC1/RAC2/RAC3
* APC/APC2 -> SPATA13/ARHGEF4
* SPATA13/ARHGEF4 -> RAC1/RAC2/RAC3
* ACTB group (ACTB, ACTBL2, ACTRT3, ACTG1, ACTL8, 116819599 [ACTB_G1], 116820837 [ACTB_G1], 116834747 [ACTB_G1], 116836264 [ACTB_G1], 116836306 [ACTB_G1]) --- ACTR2 group
* ACTB group --- CFL2/CFL1; PFN3 group; TMSB4X
* SSH1/SSH3/SSH2 dephosphorylates CFL2/CFL1
* MYH10 group (MYH10, MYH9, MYH11, 116832354 [MYH9s]) --- ACTB group; MYL2 group
* VCL is linked to PIP5K1B group via 1-Phosphatidyl-D-myo-inositol 4,5-bisphosphate/1-Phosphatidyl-1D-myo-inositol 3,4-bisphosphate
* PIP5K1B group -| GSN/SCIN

## Genes
* 116824200: lysophosphatidic acid receptor 1 [K04289]
* LPAR1 (116816034): lysophosphatidic acid receptor 1 [K04289]
* LPAR2 (116825782): lysophosphatidic acid receptor 2 [K04291]
* LPAR4 (116834691): lysophosphatidic acid receptor 4 [K04275]
* 116815760: lysophosphatidic acid receptor 4 [K04275]
* LPAR5 (116837432): lysophosphatidic acid receptor 5 [K08390]
* CXCL12 (116816959): stromal cell-derived factor 1 [K10031]
* CXCR4 (116825876): C-X-C chemokine receptor type 4 [K04189]
* F2 (116821699): prothrombin [K01313; EC 3.4.21.5]
* F2R (116821295): proteinase-activated receptor 1 [K03914]
* INS (116819349): insulin [K04526]
* EGF (116827248): pro-epidermal growth factor isoform X1 [K04357]
* FGF1 (116818340): fibroblast growth factor 1 [K18496]
* FGF2 (116834788): LOW QUALITY PROTEIN: fibroblast growth factor 2 [K18497]
* FGF17 (116836905): fibroblast growth factor 17 [K04358]
* FGF4 (116837142): fibroblast growth factor 4 [K04358]
* FGF9 (116823756): fibroblast growth factor 9 [K04358]
* FGF18 (116818102): fibroblast growth factor 18 [K04358]
* FGF22 (116838637): fibroblast growth factor 22 [K04358]
* FGF20 (116818831): fibroblast growth factor 20 [K04358]
* FGF10 (116839405): fibroblast growth factor 10 [K04358]
* FGF8 (116833966): fibroblast growth factor 8 isoform X1 [K04358]
* FGF5 (116834624): fibroblast growth factor 5 isoform X1 [K04358]
* FGF7 (116815054): fibroblast growth factor 7 isoform X1 [K04358]
* FGF6 (116822120): fibroblast growth factor 6 [K04358]
* FGF16 (116829087): fibroblast growth factor 16 [K04358]
* FGF3 (116822553): fibroblast growth factor 3 [K04358]
* FGF19 (116837143): fibroblast growth factor 19 [K22603]
* FGF21 (116840043): fibroblast growth factor 21 [K22429]
* FGF23 (116822121): fibroblast growth factor 23 [K22428]
* PDGFA (116819340): platelet-derived growth factor subunit A isoform X1 [K04359]
* PDGFB (116830643): platelet-derived growth factor subunit B [K17386]
* PDGFC (116824088): platelet-derived growth factor C [K05450]
* PDGFD (116819401): platelet-derived growth factor D isoform X1 [K05450]
* INSRR (116831800): insulin receptor-related protein [K05086; EC 2.7.10.1]
* EGFR (116832636): epidermal growth factor receptor isoform X1 [K04361; EC 2.7.10.1]
* FGFR1 (116821412): fibroblast growth factor receptor 1 isoform X1 [K04362; EC 2.7.10.1]
* FGFR2 (116822675): fibroblast growth factor receptor 2 isoform X1 [K05093; EC 2.7.10.1]
* FGFR3 (116817612): fibroblast growth factor receptor 3 isoform X1 [K05094; EC 2.7.10.1]
* 116826290: fibroblast growth factor receptor 3-like [K05094; EC 2.7.10.1]
* FGFR4 (116828860): fibroblast growth factor receptor 4 isoform X1 [K05095; EC 2.7.10.1]
* PDGFRA (116821225): platelet-derived growth factor receptor alpha isoform X1 [K04363; EC 2.7.10.1]
* PDGFRB (116819978): platelet-derived growth factor receptor beta [K05089; EC 2.7.10.1]
* FN1 (116839406): fibronectin isoform X1 [K05717]
* ITGA1 (116835794): integrin alpha-1 [K06480]
* ITGA2 (116835793): LOW QUALITY PROTEIN: integrin alpha-2 [K06481]
* ITGA2B (116834118): LOW QUALITY PROTEIN: integrin alpha-IIb [K06476]
* ITGA3 (116831476): integrin alpha-3 isoform X1 [K06482]
* ITGA4 (116826806): integrin alpha-4 [K06483]
* ITGA5 (116828451): integrin alpha-5 isoform X1 [K06484]
* ITGA6 (116830729): integrin alpha-6 isoform X1 [K06485]
* ITGA7 (116827775): LOW QUALITY PROTEIN: integrin alpha-7 [K06583]
* ITGA8 (116837622): integrin alpha-8 [K06584]
* ITGA9 (116832467): integrin alpha 9 [K06585]
* ITGA10 (116831844): integrin alpha-10 isoform X1 [K06586]
* ITGA11 (116815751): integrin alpha-11 isoform X1 [K06587]
* ITGAV (116831350): integrin alpha-V [K06487]
* ITGAL (116827359): integrin alpha-L [K05718]
* 116815115: LOW QUALITY PROTEIN: integrin alpha-M-like [K06461]
* ITGAE (116827779): integrin alpha-E [K06524]
* ITGB1 (116835873): integrin beta-1 [K05719]
* ITGB2 (116829076): integrin beta-2 isoform X1 [K06464]
* ITGB3 (116839510): integrin beta-3 isoform X1 [K06493]
* ITGB4 (116832254): integrin beta-4 isoform X1 [K06525]
* ITGB5 (116833203): integrin beta-5 [K06588]
* ITGB6 (116825796): integrin beta-6 [K06589]
* ITGB7 (116828497): integrin beta-7 [K06590]
* ITGB8 (116816772): integrin beta-8 isoform X1 [K06591]
* KNG1 (116838549): LOW QUALITY PROTEIN: kininogen-1 [K03898]
* BDKRB2 (116818534): B2 bradykinin receptor [K03916]
* CHRM1 (116838786): muscarinic acetylcholine receptor M1 [K04129]
* CHRM2 (116826457): muscarinic acetylcholine receptor M2 [K04130]
* CHRM3 (116832904): muscarinic acetylcholine receptor M3 isoform X1 [K04131]
* CHRM4 (116821706): muscarinic acetylcholine receptor M4 isoform X1 [K04132]
* CHRM5 (116826163): muscarinic acetylcholine receptor M5 [K04133]
* C5 (116817398): complement C5 isoform X1 [K03994]
* C6 (116837854): complement component C6 [K03995]
* C7 (116837853): complement component C7 [K03996]
* C8A (116838121): complement component C8 alpha chain isoform X1 [K03997]
* C8B (116838120): complement component C8 beta chain [K03998]
* C8G (116820794): complement component C8 gamma chain [K03999]
* C9 (116820522): complement component C9 [K04000]
* GNA12 (116816726): guanine nucleotide-binding protein subunit alpha-12 [K04346]
* GNA13 (116822478): guanine nucleotide-binding protein subunit alpha-13 [K04639]
* 116817748: guanine nucleotide-binding protein G(I)/G(S)/G(O) subunit gamma-12-like [K04347]
* GNG12 (116819872): guanine nucleotide-binding protein G(I)/G(S)/G(O) subunit gamma-12 [K04347]
* FGD1 (116823931): FYVE, RhoGEF and PH domain-containing protein 1 [K05720]
* FGD3 (116838738): FYVE, RhoGEF and PH domain-containing protein 3 [K05722]
* PTK2 (116838184): focal adhesion kinase 1 isoform X1 [K05725; EC 2.7.10.2]
* BCAR1 (116831920): breast cancer anti-estrogen resistance protein 1 [K05726]
* CRKL (116837099): crk-like protein [K04438]
* CRK (116829437): adapter molecule crk isoform X1 [K04438]
* DOCK1 (116837298): dedicator of cytokinesis protein 1 isoform X1 [K13708]
* SRC (116817358): proto-oncogene tyrosine-protein kinase Src isoform X1 [K05704; EC 2.7.10.2]
* SOS1 (116831075): son of sevenless homolog 1 isoform X1 [K03099]
* SOS2 (116822117): son of sevenless homolog 2 isoform X1 [K03099]
* HRAS (116820748): GTPase HRas [K02833]
* KRAS (116830341): GTPase KRas isoform X1 [K07827]
* 116840087: GTPase HRas-like isoform X1 [K07827]
* NRAS (116816930): GTPase NRas [K07828]
* RRAS2 (116817231): ras-related protein R-Ras2 [K07830]
* RRAS (116818008): ras-related protein R-Ras [K07830]
* MRAS (116834018): ras-related protein M-Ras [K07831]
* ARHGEF6 (116820589): LOW QUALITY PROTEIN: rho guanine nucleotide exchange factor 6 [K05729]
* PIK3CB (116819437): phosphatidylinositol 4,5-bisphosphate 3-kinase catalytic subunit beta isoform [K00922; EC 2.7.1.153]
* PIK3CA (116826683): phosphatidylinositol 4,5-bisphosphate 3-kinase catalytic subunit alpha isoform [K00922; EC 2.7.1.153]
* PIK3CD (116821938): phosphatidylinositol 4,5-bisphosphate 3-kinase catalytic subunit delta isoform isoform X1 [K00922; EC 2.7.1.153]
* PIK3R3 (116839230): phosphatidylinositol 3-kinase regulatory subunit gamma isoform X1 [K02649]
* PIK3R1 (116839322): phosphatidylinositol 3-kinase regulatory subunit alpha isoform X1 [K02649]
* PIK3R2 (116826231): phosphatidylinositol 3-kinase regulatory subunit beta [K02649]
* VAV2 (116817428): guanine nucleotide exchange factor VAV2 isoform X1 [K05730]
* VAV3 (116838491): guanine nucleotide exchange factor VAV3 isoform X1 [K05730]
* VAV1 (116826502): proto-oncogene vav isoform X1 [K05730]
* TIAM1 (116835433): T-lymphoma invasion and metastasis-inducing protein 1 isoform X1 [K05731]
* ARAF (116817290): serine/threonine-protein kinase A-Raf-like [K08845; EC 2.7.11.1]
* BRAF (116826446): serine/threonine-protein kinase B-raf isoform X1 [K04365; EC 2.7.11.1]
* RAF1 (116820235): RAF proto-oncogene serine/threonine-protein kinase isoform X1 [K04366; EC 2.7.11.1]
* MOS (116834657): proto-oncogene serine/threonine-protein kinase mos [K04367; EC 2.7.11.1]
* MAP2K1 (116816669): dual specificity mitogen-activated protein kinase kinase 1 isoform X1 [K04368; EC 2.7.12.2]
* MAP2K2 (116819019): dual specificity mitogen-activated protein kinase kinase 2 [K04369; EC 2.7.12.2]
* MAPK1 (116822806): mitogen-activated protein kinase 1 [K04371; EC 2.7.11.24]
* AKT3 (116837011): RAC-gamma serine/threonine-protein kinase isoform X1 [K04456; EC 2.7.11.1]
* AKT1 (116818117): RAC-alpha serine/threonine-protein kinase [K04456; EC 2.7.11.1]
* AKT2 (116833862): RAC-beta serine/threonine-protein kinase isoform X1 [K04456; EC 2.7.11.1]
* RGCC (116822817): regulator of cell cycle RGCC [K26108]
* 116839980: regulator of cell cycle RGCC-like [K26108]
* ARHGEF12 (116824797): rho guanine nucleotide exchange factor 12 [K07532]
* ARHGAP35 (116828343): rho GTPase-activating protein 35 isoform X1 [K05732]
* 116818892: transforming protein RhoA-like [K04513]
* RHOA (116816496): transforming protein RhoA [K04513]
* RAC1 (116837603): ras-related C3 botulinum toxin substrate 1 [K04392]
* RAC2 (116824114): ras-related C3 botulinum toxin substrate 2 [K07860]
* RAC3 (116815824): ras-related C3 botulinum toxin substrate 3 isoform X1 [K07861]
* CDC42 (116817598): cell division control protein 42 homolog isoform X1 [K04393]
* PAK1 (116819624): serine/threonine-protein kinase PAK 1 [K04409; EC 2.7.11.1]
* PAK2 (116839734): serine/threonine-protein kinase PAK 2 [K04410; EC 2.7.11.1]
* PAK3 (116817152): serine/threonine-protein kinase PAK 3 isoform X1 [K05733; EC 2.7.11.1]
* PAK4 (116822389): serine/threonine-protein kinase PAK 4 isoform X1 [K05734; EC 2.7.11.1]
* PAK5 (116836500): serine/threonine-protein kinase PAK 5 isoform X1 [K05736; EC 2.7.11.1]
* PAK6 (116837813): serine/threonine-protein kinase PAK 6-like isoform X1 [K05735; EC 2.7.11.1]
* ARHGEF7 (116816044): rho guanine nucleotide exchange factor 7 isoform X1 [K13710]
* GIT1 (116829752): ARF GTPase-activating protein GIT1 isoform X1 [K05737]
* ROCK1 (116839290): rho-associated protein kinase 1 [K04514; EC 2.7.11.39]
* ROCK2 (116831963): rho-associated protein kinase 2 isoform X1 [K17388; EC 2.7.11.39]
* 116834662: myosin light chain kinase, smooth muscle-like [K00907; EC 2.7.11.18]
* MYLK2 (116816818): myosin light chain kinase 2, skeletal/cardiac muscle isoform X1 [K00907; EC 2.7.11.18]
* MYLK3 (116823503): myosin light chain kinase 3 [K00907; EC 2.7.11.18]
* MYLK4 (116832025): myosin light chain kinase family member 4 isoform X1 [K00907; EC 2.7.11.18]
* MYLK (116834732): myosin light chain kinase, smooth muscle isoform X1 [K00907; EC 2.7.11.18]
* PPP1CB (116830629): serine/threonine-protein phosphatase PP1-beta catalytic subunit [K06269; EC 3.1.3.16]
* PPP1CA (116833423): serine/threonine-protein phosphatase PP1-alpha catalytic subunit isoform X1 [K06269; EC 3.1.3.16]
* PPP1CC (116836730): serine/threonine-protein phosphatase PP1-gamma catalytic subunit [K06269; EC 3.1.3.16]
* PPP1R12A (116835801): protein phosphatase 1 regulatory subunit 12A isoform X1 [K06270]
* PPP1R12B (116831705): protein phosphatase 1 regulatory subunit 12B isoform X1 [K12329]
* PPP1R12C (116834895): protein phosphatase 1 regulatory subunit 12C [K17457]
* MYL2 (116836760): myosin regulatory light chain 2, ventricular/cardiac muscle isoform [K10351]
* MYL5 (116823772): myosin light chain 5 [K12753]
* 116834154: myosin regulatory light chain 5 [K12753]
* MYL7 (116815096): myosin regulatory light chain 2, atrial isoform isoform X1 [K12754]
* MYL9 (116818593): myosin regulatory light polypeptide 9 [K12755]
* MYL10 (116825892): myosin regulatory light chain 10 [K12756]
* 116830661: myosin regulatory light chain 12 [K12757]
* 116830662: myosin regulatory light chain 12 [K12757]
* 116835956: fast skeletal myosin light chain 2 [K12758]
* MYH10 (116837341): myosin-10 isoform X1 [K10352]
* MYH9 (116825607): myosin-9 isoform X1 [K10352]
* 116832354: myosin heavy chain 9/10/11/14 [K10352]
* MYH11 (116832588): myosin-11 isoform X1 [K10352]
* DIAPH1 (116820213): protein diaphanous homolog 1 [K05740]
* DIAPH2 (116816963): protein diaphanous homolog 2 isoform X1 [K05741]
* SLC9A1 (116837951): sodium/hydrogen exchanger 1 [K05742]
* PIP5K1B (116837440): phosphatidylinositol 4-phosphate 5-kinase type-1 beta isoform X1 [K00889; EC 2.7.1.68]
* PIP5K1A (116825342): phosphatidylinositol 4-phosphate 5-kinase type-1 alpha isoform X1 [K00889; EC 2.7.1.68]
* PIP5K1C (116821496): phosphatidylinositol 4-phosphate 5-kinase type-1 gamma isoform X1 [K00889; EC 2.7.1.68]
* PIP4K2B (116831404): phosphatidylinositol 5-phosphate 4-kinase type-2 beta isoform X1 [K00920; EC 2.7.1.149]
* PIP4K2C (116818843): phosphatidylinositol 5-phosphate 4-kinase type-2 gamma isoform X1 [K00920; EC 2.7.1.149]
* PIP4K2A (116822065): phosphatidylinositol 5-phosphate 4-kinase type-2 alpha isoform X1 [K00920; EC 2.7.1.149]
* PIKFYVE (116816078): 1-phosphatidylinositol 3-phosphate 5-kinase isoform X1 [K00921; EC 2.7.1.150]
* LIMK1 (116818745): LOW QUALITY PROTEIN: LIM domain kinase 1 [K05743; EC 2.7.11.1]
* 116820930: LIM domain kinase 2 isoform X1 [K05744; EC 2.7.11.1]
* DIAPH3 (116830849): diaphanous 3 [K05745]
* BAIAP2 (116834889): brain-specific angiogenesis inhibitor 1-associated protein 2 isoform X1 [K05627]
* 116834911: brain-specific angiogenesis inhibitor 1-associated protein 2-like isoform X1 [K05627]
* ENAH (116823865): protein enabled homolog isoform X1 [K05746]
* WASL (116818134): neural Wiskott-Aldrich syndrome protein isoform X1 [K23612]
* WASF2 (116838018): wiskott-Aldrich syndrome protein family member 2 [K05748]
* CYFIP1 (116822322): cytoplasmic FMR1-interacting protein 1 isoform X1 [K05749]
* CYFIP2 (116836697): cytoplasmic FMR1-interacting protein 2 isoform X1 [K05749]
* NCKAP1L (116825293): nck-associated protein 1-like isoform X1 [K05750]
* NCKAP1 (116826798): nck-associated protein 1 isoform X1 [K05750]
* ABI2 (116821870): abl interactor 2 isoform X1 [K05751]
* BRK1 (116827654): protein BRICK1 [K05752]
* BRK1 (116816497): probable protein BRICK1 [K05752]
* WASF1 (116821450): wiskott-Aldrich syndrome protein family member 1 [K05753]
* 116838795: actin-related protein 2-B-like [K17260]
* ACTR2 (116840133): actin-related protein 2 isoform X1 [K17260]
* ACTR3 (116826776): actin-related protein 3 [K18584]
* ARPC1B (116826316): actin-related protein 2/3 complex subunit 1B [K05757]
* ARPC1A (116826323): actin-related protein 2/3 complex subunit 1A [K05757]
* ARPC2 (116815779): actin-related protein 2/3 complex subunit 2 isoform X1 [K05758]
* ARPC3 (116836751): actin-related protein 2/3 complex subunit 3 [K05756]
* ARPC4 (116835775): actin-related protein 2/3 complex subunit 4 [K05755]
* ARPC5L (116817443): actin-related protein 2/3 complex subunit 5-like protein isoform X1 [K05754]
* ARPC5 (116820469): actin-related protein 2/3 complex subunit 5 [K05754]
* ACTB (116817560): actin, cytoplasmic 1 [K05692]
* ACTBL2 (116839424): actin, cytoplasmic type 5-like isoform X1 [K05692]
* 116819599: actin, cytoplasmic 2-like [K05692]
* ACTRT3 (116826762): actin-related protein T3 [K05692]
* 116820837: actin, cytoplasmic 1-like [K05692]
* 116834747: actin, cytoplasmic type 5-like [K05692]
* ACTG1 (116834818): actin, cytoplasmic 2 [K05692]
* ACTL8 (116828998): actin-like protein 8 [K05692]
* 116836264: actin, cytoplasmic type 5 [K05692]
* 116836306: actin, cytoplasmic type 5 [K05692]
* 116836913: profilin-2-like [K05759]
* PFN3 (116832173): profilin-3 [K05759]
* PFN1 (116832915): profilin-1 [K05759]
* PFN2 (116839933): profilin-2 [K05759]
* PFN4 (116827394): profilin-4 isoform X1 [K05759]
* PXN (116829057): paxillin isoform X1 [K05760]
* EZR (116832493): ezrin [K08007]
* RDX (116822796): radixin [K05762]
* MSN (116816584): moesin isoform X1 [K05763]
* TMSB4X (116834069): thymosin beta-4 [K05764]
* CFL2 (116831544): cofilin-2 [K05765]
* CFL1 (116838802): cofilin-1 [K05765]
* SSH1 (116839457): protein phosphatase Slingshot homolog 1 isoform X1 [K05766; EC 3.1.3.16, 3.1.3.48]
* SSH3 (116833416): protein phosphatase Slingshot homolog 3 isoform X1 [K05766; EC 3.1.3.16, 3.1.3.48]
* SSH2 (116829756): protein phosphatase Slingshot homolog 2 isoform X1 [K05766; EC 3.1.3.16, 3.1.3.48]
* VCL (116819532): LOW QUALITY PROTEIN: vinculin [K05700]
* IQGAP1 (116818044): ras GTPase-activating-like protein IQGAP1 isoform X1 [K16848]
* IQGAP3 (116831819): ras GTPase-activating-like protein IQGAP3 [K05767]
* IQGAP2 (116821262): ras GTPase-activating-like protein IQGAP2 isoform X1 [K05767]
* GSN (116817422): gelsolin isoform X1 [K05768]
* SCIN (116833910): adseverin [K05768]
* ACTN1 (116821503): alpha-actinin-1 isoform X1 [K05699]
* ACTN4 (116822423): alpha-actinin-4 isoform X1 [K05699]
* APC (116817832): adenomatous polyposis coli protein isoform X1 [K02085]
* APC2 (116831262): adenomatous polyposis coli protein 2 [K02085]
* SPATA13 (116819325): spermatogenesis-associated protein 13 isoform X1 [K05769]
* ARHGEF4 (116815945): LOW QUALITY PROTEIN: rho guanine nucleotide exchange factor 4 [K05769]

## Compounds on the reference map, across all species
1-Acyl-sn-glycerol 3-phosphate; Acetylcholine; 1-Phosphatidyl-D-myo-inositol 4,5-bisphosphate; Phosphatidylinositol-3,4,5-trisphosphate; 1-Phosphatidyl-1D-myo-inositol 3,4-bisphosphate

## Related pathways
* MAPK signaling pathway; Focal adhesion; Adherens junction
